Organism: Elaeis guineensis
Source: MapMan bin assignment (PLAZA 5.0)

Genes assigned to this bin (2):
- p5.00_sc00100_p0015
- p5.00_sc00004_p0279

MapMan bin: Protein biosynthesis > mRNA quality control > NMD Nonsense-Mediated Decay > eRF1-eRF3 aberrant mRNA detection complex > GTPase component eRF3
Identifier: 17.3.2.1.2
Parent bin: Protein biosynthesis > mRNA quality control > NMD Nonsense-Mediated Decay > eRF1-eRF3 aberrant mRNA detection complex
